Path2Models BMID000000140992: Carotenoid biosynthesis
Organism: Haliangium ochraceum (strain DSM 14365 / JCM 11303 / SMP-2)
16 reactions and 10 genes.
The model assigns no subsystems; reactions are grouped by the KEGG pathway of their KEGG reaction, so a group may be only a fragment of its pathway. Arrows are two-way because the pipeline did not curate directions.

reaction | equation | compartment | EC | gene rule | PMID
R07858 | Isorenieratene <=> beta-Isorenieratene | intracellular | - | Hoch_2162 | -
R07857 | all-trans-beta-carotene <=> beta-Isorenieratene | intracellular | - | Hoch_2162 | -
carotenoid beta-end group lyase (decyclizing) | all-trans-beta-carotene <=> gamma-carotene | intracellular | 5.5.1.19 | Hoch_2209 | -
R07541 | gamma-carotene <=> Chlorobactene | intracellular | - | Hoch_2162 | -
carotenoid beta-end group lyase (decyclizing) | lycopene <=> gamma-carotene | intracellular | 5.5.1.19 | Hoch_2209 | -
carotenoid beta-end group lyase (decyclizing) | delta-carotene <=> alpha-carotene | intracellular | 5.5.1.-, 5.5.1.19 | Hoch_2209 | -
Geranylgeranyl-diphosphate:geranylgeranyl-diphosphate geranylgeranyltransferase | 2 Geranylgeranyl diphosphate <=> diphosphate(3-) + (1R,2R,3R)-prephytoene diphosphate | intracellular | 2.5.1.32, 2.5.1.99 | Hoch_2212 or Hoch_3404 or MetaCyc_GI43_2228_MONOMER or MetaCyc_GI43_3422_MONOMER or MetaCyc_GI43_3423_MONOMER | -
prephytoene diphosphate:geranylgeranyl-diphosphate geranylgeranyltransferase | diphosphate(3-) + 15-cis-phytoene <=> (1R,2R,3R)-prephytoene diphosphate | intracellular | 2.5.1.32 | Hoch_2212 or Hoch_3404 or MetaCyc_GI43_2228_MONOMER or MetaCyc_GI43_3422_MONOMER or MetaCyc_GI43_3423_MONOMER | -
prephytoene diphosphate:geranylgeranyl-diphosphate geranylgeranyltransferase | diphosphate(3-) + all-trans-phytoene <=> (1R,2R,3R)-prephytoene diphosphate | intracellular | 2.5.1.32, 2.5.1.99 | Hoch_2212 or Hoch_3404 | -
carotenoid beta-end group lyase (decyclizing) | beta-zeacarotene <=> 7,8-Dihydro-beta-carotene | intracellular | 5.5.1.19 | Hoch_2209 | -
carotenoid beta-end group lyase (decyclizing) | neurosporene <=> beta-zeacarotene | intracellular | 5.5.1.-, 5.5.1.19 | Hoch_2209 | -
15-cis-phytoene:acceptor oxidoreductase | 15-cis-phytoene + an oxidized electron acceptor <=> all-trans-phytofluene + AH2 | intracellular | 1.3.99.-, 1.3.99.28, 1.3.99.29, 1.3.99.30, 1.3.99.31 | Hoch_2211 or MetaCyc_GI43_2227_MONOMER | -
15-cis-phytoene:acceptor oxidoreductase | all-trans-zeta-carotene + AH2 <=> all-trans-phytofluene + an oxidized electron acceptor | intracellular | 1.3.5.5, 1.3.99.-, 1.3.99.28, 1.3.99.29, 1.3.99.30, 1.3.99.31 | Hoch_2211 | -
Neurosporene, hydrogen-donor:oxygen oxidoreductase | 2 H2O + lycopene + an oxidized electron acceptor <=> AH2 + dioxygen + neurosporene | intracellular | 1.3.5.6, 1.3.99.26, 1.3.99.30, 1.3.99.31 | Hoch_2211 | -
zeta-Carotene, hydrogen-donor:oxygen oxidoreductase | 2 H2O + an oxidized electron acceptor + neurosporene <=> all-trans-zeta-carotene + AH2 + dioxygen | intracellular | 1.3.5.6, 1.3.99.26, 1.3.99.28, 1.3.99.30, 1.3.99.31 | Hoch_2211 | -
torulene:oxygen 4',5'-oxidoreductase (bond-cleaving) | dioxygen + torulene <=> 3-methylbut-2-enal + 4'-apo-beta-carotenal | intracellular | 1.13.11.59 | MetaCyc_GI43_5502_MONOMER | -

Genes: Hoch_2162, Hoch_2209, Hoch_2212, Hoch_3404, MetaCyc_GI43_2228_MONOMER, MetaCyc_GI43_3422_MONOMER, MetaCyc_GI43_3423_MONOMER, Hoch_2211, MetaCyc_GI43_2227_MONOMER, MetaCyc_GI43_5502_MONOMER